Glutamate metabolism in Mobilibacterium timonense Marseille P3194
Subsystem of EMBL GEMs Mobilibacterium timonense Marseille P3194, a genome-scale metabolic model of Mobilibacterium timonense Marseille P3194. It holds 4 reactions and 3 genes.
The model file names no subsystems; reactions are grouped by the subsystem or pathway that their identifiers have in BiGG, VMH, KEGG or MetaCyc, so a group may be only a fragment of its pathway.

- ATP + L-Glutamate + Ammonium -> ADP + L-Glutamine + H+ + Phosphate in the cytosol. Glutamine synthetase (EC 6.3.1.2), encoded by WP_077391340.1.
- L-Glutamate + H2O + Nicotinamide adenine dinucleotide -> 2-Oxoglutarate + H+ + Nicotinamide adenine dinucleotide - reduced + Ammonium in the cytosol. Glutamate dehydrogenase  NAD (EC 1.4.1.4), encoded by WP_077390025.1.
- L-Glutamate + H2O + Nicotinamide adenine dinucleotide phosphate <-> 2-Oxoglutarate + H+ + Nicotinamide adenine dinucleotide phosphate - reduced + Ammonium in the cytosol. Glutamate dehydrogenase (NADP) (EC 1.4.1.4), encoded by WP_077390025.1.
- L-Glutamine + H2O -> L-Glutamate + Ammonium in the periplasm. Glutaminase (EC 6.3.5.5), encoded by WP_077391760.1.